GMP biosynthesis in Chiloscyllium punctatum

Class: Purine metabolism. Proteins placed by automatic annotation (unreviewed entries).

Sub-pathway: GMP from XMP (L-Gln route)
Step 1 of 1: GMP synthase (glutamine-hydrolyzing) (EC 6.3.5.2). Genes: chiPu_0001142 (A0A401RX87)
  XMP + L-glutamine + ATP + H2O = GMP + L-glutamate + AMP + diphosphate + 2 H(+) [RHEA:11680]
